Glycosaminoglycan biosynthesis - keratan sulfate - Microcaecilia unicolor
KEGG pathway muo00533
Organism: Microcaecilia unicolor (Eukaryotes > Animals > Amphibians > Gymnophiona)
Genes are placed on KEGG's reference pathway by orthology. The organism may not use every step.
Class: Metabolism > Glycan biosynthesis and metabolism

## Genes
FUT8 (115478237): alpha-(1,6)-fucosyltransferase isoform X1 [K00717; EC 2.4.1.68]
B3GNT2 (115465590): N-acetyllactosaminide beta-1,3-N-acetylglucosaminyltransferase 2 [K00741; EC 2.4.1.149]
115459609: CMP-N-acetylneuraminate-beta-galactosamide- alpha-2,3-sialyltransferase 1-like [K00780; EC 2.4.3.2, 2.4.3.4]
ST3GAL1 (115480611): CMP-N-acetylneuraminate-beta-galactosamide- alpha-2,3-sialyltransferase 1 [K00780; EC 2.4.3.2, 2.4.3.4]
115458877: CMP-N-acetylneuraminate-beta-1,4-galactoside alpha-2,3-sialyltransferase-like [K00781; EC 2.4.3.6]
ST3GAL3 (115471885): CMP-N-acetylneuraminate-beta-1,4-galactoside alpha-2,3-sialyltransferase isoform X1 [K00781; EC 2.4.3.6]
CHST1 (115467974): carbohydrate sulfotransferase 1 [K01022; EC 2.8.2.21]
ST3GAL2 (115470434): CMP-N-acetylneuraminate-beta-galactosamide- alpha-2,3-sialyltransferase 2 [K03368; EC 2.4.3.2, 2.4.3.4]
CHST2 (115478950): carbohydrate 6-sulfotransferase 2 [K04745; EC 2.8.2.-]
B4GALT1 (115463633): LOW QUALITY PROTEIN: beta-1,4-galactosyltransferase 1 [K07966; EC 2.4.1.22, 2.4.1.90, 2.4.1.38, 2.4.1.-]
115471760: LOW QUALITY PROTEIN: beta-1,4-galactosyltransferase 2-like [K07967; EC 2.4.1.22, 2.4.1.90, 2.4.1.38, 2.4.1.-]
115472011: beta-1,4-galactosyltransferase 2-like [K07967; EC 2.4.1.22, 2.4.1.90, 2.4.1.38, 2.4.1.-]
B4GALT3 (115456950): beta-1,4-galactosyltransferase 3 isoform X1 [K07968; EC 2.4.1.90, 2.4.1.38, 2.4.1.-]
115470619: beta-1,4-galactosyltransferase 3-like isoform X1 [K07968; EC 2.4.1.90, 2.4.1.38, 2.4.1.-]
115475544: beta-1,4-galactosyltransferase 3-like isoform X1 [K07968; EC 2.4.1.90, 2.4.1.38, 2.4.1.-]
B4GALT4 (115470620): beta-1,4-galactosyltransferase 4 isoform X1 [K07969; EC 2.4.1.90, 2.4.1.275, 2.4.1.-]
B3GNT7 (115478629): beta-1,3-N-acetylglucosaminyltransferase 7 [K09664; EC 2.4.1.-]
115464967: carbohydrate sulfotransferase 4-like [K09671; EC 2.8.2.-]
115466298: carbohydrate sulfotransferase 6-like [K09671; EC 2.8.2.-]
115466304: carbohydrate sulfotransferase 4-like [K09671; EC 2.8.2.-]
